Organism: Chlamydomonas reinhardtii

Inferred computationally, by protein orthology, from the curated rice pathway; names of forms and residue numbers follow that pathway's proteins.

Steps, following the curated links (steps without a link are placed after those that make their inputs):

1. Formation of dihydroceramide
Equation: SPA [endoplasmic reticulum membrane] + LCFA-CoA [cytosol] -> DHCE [endoplasmic reticulum membrane] + CoA-SH [cytosol]
Catalysed by: SAT [endoplasmic reticulum membrane], sphingosine N-acyltransferase activity (EC 2.3.1.24)
Where:
  SPA = sphinganine
  LCFA-CoA = long-chain fatty acyl-CoA
  DHCE = dihydroceramide
  CoA-SH = coenzyme A(4-)
  SAT = any of Homologues of SAT, CHLRE_09g400516v5
  Homologues of SAT = any of CHLRE_17g726400v5, CHLRE_09g400516v5
Next: step 2

2. Formation of phytoceramide
Equation: O2 [cytosol] + DHCE [endoplasmic reticulum membrane] + NADPH [cytosol] -> phytoceramide [endoplasmic reticulum membrane] + H2O + NADP+ [cytosol]
Catalysed by: FAH [endoplasmic reticulum membrane], fatty acid 2-hydroxylase activity
Where:
  FAH = any of CHLRE_02g103500v5, CHLRE_12g496650v5

3. Formation of phosphoethanolamine
Equation: SPAP -> HXAL + PETA
Takes place in: cytosol
Catalysed by: CHLRE_03g155051v5 [endoplasmic reticulum membrane], sphinganine-1-phosphate aldolase activity (EC 4.1.2.27)
Where:
  SPAP = sphinganine 1-phosphate(1-)
  HXAL = hexadecanal
  PETA = O-phosphoethanolamine

4. Formation of 3-ketosphinganine
Equation: L-Ser [cytosol] + PALM-CoA [cytosol] -> 3-ketosphinganine [endoplasmic reticulum membrane] + CO2 [cytosol] + CoA-SH [cytosol]
Catalysed by: SPT [endoplasmic reticulum membrane], serine C-palmitoyltransferase activity (EC 2.3.1.50)
Where:
  L-Ser = L-serine zwitterion
  PALM-CoA = palmitoyl-CoA(4-)
  3-ketosphinganine = 3-dehydrosphinganine
  SPT = any of CHLRE_04g230144v5, CHLRE_03g146507v5

Genes (7): CHLRE_02g103500v5, CHLRE_03g146507v5, CHLRE_03g155051v5, CHLRE_04g230144v5, CHLRE_09g400516v5, CHLRE_12g496650v5, CHLRE_17g726400v5

Pathway: Sphingolipid metabolism
Plant Reactome R-CRE-1119325; GO: sphingolipid metabolic process (GO:0006665)

Part of: Fatty acid and lipid metabolism